GMP biosynthesis in Bartonella melophagi K-2C

Class: Purine metabolism. Proteins placed by automatic annotation (unreviewed entries).

Sub-pathway: GMP from XMP (L-Gln route)
Step 1 of 1: GMP synthase (glutamine-hydrolyzing) (EC 6.3.5.2). Genes: guaA (ME3_01160, J0QY89)
  XMP + L-glutamine + ATP + H2O = GMP + L-glutamate + AMP + diphosphate + 2 H(+) [RHEA:11680]
